Organism: Weissella soli. Proteins placed by automatic annotation (unreviewed entries).

Member: galactokinase (EC 2.7.1.6). Genes: galK (DFP99_1576, A0A288Q7Q4)
  alpha-D-galactose + ATP = alpha-D-galactose 1-phosphate + ADP + H(+) [RHEA:13553]
Member: UDP-glucose--hexose-1-phosphate uridylyltransferase (EC 2.7.7.12). Genes: galT (DFP99_1575, A0A288Q9V1)
  alpha-D-galactose 1-phosphate + UDP-alpha-D-glucose = alpha-D-glucose 1-phosphate + UDP-alpha-D-galactose [RHEA:13989]
Member: UDP-glucose 4-epimerase (EC 5.1.3.2). Genes: DFP99_0962 (A0A288QUG0)
  UDP-alpha-D-glucose = UDP-alpha-D-galactose [RHEA:22168]

Pathway: galactose metabolism (carbohydrate metabolism) in Weissella soli.
